Carbohydrate metabolism > starch metabolism
Anthoceros agrestis, MapMan bin assignment (PLAZA 5.0)

Identifier: 3.2
Parent bin: Carbohydrate metabolism
Child terms with annotated genes: Carbohydrate metabolism > starch metabolism > granule initiation (3); Carbohydrate metabolism > starch metabolism > biosynthesis (12); Carbohydrate metabolism > starch metabolism > degradation (29)

Carbohydrate metabolism > starch metabolism > granule initiation (3):
- AagrBONN_evm.TU.Sc2ySwM_117.2704
- AagrBONN_evm.TU.Sc2ySwM_228.5616
- AagrBONN_evm.TU.Sc2ySwM_362.2026

Carbohydrate metabolism > starch metabolism > biosynthesis (12):
AagrBONN_evm.TU.Sc2ySwM_369.556 AagrBONN_evm.TU.Sc2ySwM_340.122 AagrBONN_evm.TU.Sc2ySwM_228.4732 AagrBONN_evm.TU.Sc2ySwM_340.223 AagrBONN_evm.TU.Sc2ySwM_368.3367 AagrBONN_evm.TU.Sc2ySwM_344.2070 AagrBONN_evm.TU.Sc2ySwM_362.898 AagrBONN_evm.TU.Sc2ySwM_117.482 AagrBONN_evm.TU.Sc2ySwM_228.3944 AagrBONN_evm.TU.Sc2ySwM_362.1780 AagrBONN_evm.TU.Sc2ySwM_117.148 AagrBONN_evm.TU.Sc2ySwM_368.226

Carbohydrate metabolism > starch metabolism > degradation (29):
AagrBONN_evm.TU.Sc2ySwM_117.1791, AagrBONN_evm.TU.Sc2ySwM_117.2070, AagrBONN_evm.TU.Sc2ySwM_117.3187, AagrBONN_evm.TU.Sc2ySwM_117.70, AagrBONN_evm.TU.Sc2ySwM_228.1041, AagrBONN_evm.TU.Sc2ySwM_228.142, AagrBONN_evm.TU.Sc2ySwM_228.1638, AagrBONN_evm.TU.Sc2ySwM_228.3021, AagrBONN_evm.TU.Sc2ySwM_228.4076, AagrBONN_evm.TU.Sc2ySwM_228.477, AagrBONN_evm.TU.Sc2ySwM_340.2092, AagrBONN_evm.TU.Sc2ySwM_340.2093, AagrBONN_evm.TU.Sc2ySwM_340.355, AagrBONN_evm.TU.Sc2ySwM_340.756, AagrBONN_evm.TU.Sc2ySwM_344.1228, AagrBONN_evm.TU.Sc2ySwM_344.2278, AagrBONN_evm.TU.Sc2ySwM_344.3722, AagrBONN_evm.TU.Sc2ySwM_344.408, AagrBONN_evm.TU.Sc2ySwM_344.4529, AagrBONN_evm.TU.Sc2ySwM_362.1200, AagrBONN_evm.TU.Sc2ySwM_362.1621, AagrBONN_evm.TU.Sc2ySwM_362.2612, AagrBONN_evm.TU.Sc2ySwM_362.2644, AagrBONN_evm.TU.Sc2ySwM_362.4, AagrBONN_evm.TU.Sc2ySwM_362.5,
AagrBONN_evm.TU.Sc2ySwM_368.1756, AagrBONN_evm.TU.Sc2ySwM_368.1797, AagrBONN_evm.TU.Sc2ySwM_368.1987, AagrBONN_evm.TU.Sc2ySwM_368.2297
